Organism: Acer truncatum
Source: MapMan bin assignment (PLAZA 5.0)

Genes assigned to this bin (1):
- Atru.chr11.1373

MapMan bin: Cytoskeleton organisation > plastid movement > motility factor (CHUP)
Identifier: 20.5.1
Parent bin: Cytoskeleton organisation > plastid movement
